Pathway: Naphthalene degradation - Isoptericola variabilis
KEGG pathway iva00626
Organism: Isoptericola variabilis (Prokaryotes > Bacteria > Actinomycetota > Isoptericola)
Genes are placed on KEGG's reference pathway by orthology. The organism may not use every step.
Class: Metabolism > Xenobiotics biodegradation and metabolism

Reactions
1-Hydroxymethylnaphthalene => 1-Naphthaldehyde. 1-Hydroxymethylnaphthalene + NAD+ <=> 1-Naphthaldehyde + NADH + H+ (R06917, EC 1.1.1.1). Catalysed by alcohol dehydrogenase, propanol-preferring: Isova_1110.
(2-Naphthyl)methanol => 2-Naphthaldehyde. (2-Naphthyl)methanol + NAD+ <=> 2-Naphthaldehyde + NADH + H+ (R06927, EC 1.1.1.1). Catalysed by alcohol dehydrogenase, propanol-preferring: Isova_1110.
